Protein biosynthesis > ribosome biogenesis > small ribosomal subunit (SSU) > SSU proteome > component uS8
Manihot esculenta, MapMan bin assignment (MapMan store resource 540)

Identifier: 17.1.3.1.11
Parent bin: Protein biosynthesis > ribosome biogenesis > small ribosomal subunit (SSU) > SSU proteome

Genes assigned to this bin (5):
LOC110604090 LOC110606594 LOC110613052 LOC110624092 LOC110626589
